External stimuli response > salinity > SOS (Salt Overly Sensitive) signalling pathway > SOS3-SOS2 signalling > calcium-dependent regulatory protein (SCaBP8/CBL10)
Panicum hallii, MapMan bin assignment (PLAZA 5.0)

Identifier: 26.6.1.1.3
Parent bin: External stimuli response > salinity > SOS (Salt Overly Sensitive) signalling pathway > SOS3-SOS2 signalling

Genes assigned to this bin (1):
- Pahal.5G269900
